One subsystem of Path2Models BMID000000142656, a genome-scale metabolic model of Advenella kashmirensis (strain DSM 17095 / LMG 22695 / WT001): 5 reactions and 8 genes.
The model assigns no subsystems; reactions are grouped by the KEGG pathway of their KEGG reaction, so a group may be only a fragment of its pathway. Arrows are two-way because the pipeline did not curate directions.

1. 3-hydroxy-5-methylhex-4-enoyl-CoA:NAD+ oxidoreductase, EC 1.1.1.35
   H(+) + NADH(2-) + 5-methyl-3-oxo-4-hexenoyl-CoA <=> 3-hydroxy-5-methylhex-4-enoyl-CoA + NAD(+)  (intracellular)
   Genes: TKWG_10020
   KEGG R08094

2. 3-hydroxy-5-methylhex-4-enoyl-CoA hydro-lyase, EC 4.2.1.-, 4.2.1.17
   H2O + (2E)-5-methylhexa-2,4-dienoyl-CoA <=> 3-hydroxy-5-methylhex-4-enoyl-CoA  (intracellular)
   Genes: TKWG_01905 or TKWG_04795 or TKWG_10020
   KEGG R08093

3. Geranoyl-CoA:carbon-dioxide ligase (ADP-forming), EC 6.4.1.5
   2 H(+) + 3-(4-methylpent-3-en-1-yl)pent-2-enedioyl-CoA + ADP + phosphate <=> ATP + bicarbonate + Geranoyl-CoA  (intracellular)
   Genes: TKWG_13815 or TKWG_13830
   KEGG R03494

4. 3-(4-methylpent-3-en-1-yl)-pent-2-enedioyl-CoA hydro-lyase, EC 4.2.1.57
   H2O + 3-(4-methylpent-3-en-1-yl)pent-2-enedioyl-CoA <=> 3-hydroxy-3-(4-methylpent-3-en-1-yl)glutaryl-CoA(5-)  (intracellular)
   Genes: TKWG_13775
   KEGG R03493

5. 3-hydroxy-3-(4-methylpent-3-en-1-yl)glutaryl-CoA acetate-lyase (7-methyl-3-oxooct-6-enoyl-CoA-forming), EC 4.1.3.26, 4.1.3.4
   4 H(+) + acetate + 7-methyl-3-oxooct-6-enoyl-CoA OK <=> 4 H(+) + 3-hydroxy-3-(4-methylpent-3-en-1-yl)glutaryl-CoA(5-)  (intracellular)
   Genes: TKWG_04595 or TKWG_14050
   KEGG R08090

Genes: TKWG_10020, TKWG_13815, TKWG_13830, TKWG_13775, TKWG_01905, TKWG_04795, TKWG_04595, TKWG_14050

Subsystem: Geraniol degradation